CCT3: predicted functional interactions
Reactome functional interaction network. Organism: Homo sapiens.

CCT3 has a predicted functional interaction (classifier score) with AHSA1 (0.95), CCT6B (0.96), CCT8L1P (0.89), CCT8L2 (0.89), DNAJA1 (0.92), HDAC2 (0.90), HSP90AA1 (0.90), HSP90B1 (0.92), HSPA8 (0.94), HSPD1 (0.92), HSPE1 (0.94), PDCL3 (0.91), PHB1 (0.96), PSMC2 (0.91), RUVBL1 (0.90), RUVBL2 (0.89), TRIM28 (0.89), VARS1 (0.91).